Siroheme biosynthesis in Streptomyces scabichelini

Class: Porphyrin-containing compound metabolism. Proteins placed by automatic annotation (unreviewed entries).

Sub-pathway: sirohydrochlorin from precorrin-2
Step 1 of 1: precorrin-2 dehydrogenase (EC 1.3.1.76). Genes: cobA (G5C60_44240, A0A6G4VKW6)
  precorrin-2 + NAD(+) = sirohydrochlorin + NADH + 2 H(+) [RHEA:15613]
